Organism: Mus musculus (translated from human by orthology)
Evidence: text mining, prediction, high-throughput screens or automatic expansion of pathway diagrams; not curated as such by hand

Text-mined or predicted regulation:
Transcription factors without a cited paper, each regulates transcription of [this gene product]: Stat1 [PAZAR, DoRothEA confidence D]

Target: Or4d10c
Identifier: Q8VG74